ascorbate glutathione cycle

Organism: Fragaria vesca subsp. Vesca
Source: Fvesca_vescaCyc enzyme list, placed on PMN pathways by enzyme name (computationally predicted pathway/genome database)

Identifier: PWY-2261
Synonyms: hydrogen peroxide detoxification
Pathway class: Reactive Oxygen Species Degradation
Evidence in the reference record: computational

Summary (from the reference record of this pathway):
Many metabolic processes, including respiration, photosynthetic electron transport and oxidation of glycolate in photorespiration, generate active oxygen species such as singleton oxygen and hydrogen peroxide. The toxic singleton oxygen and hydrogen peroxide can damage membrane lipids and certain enzymes and thus interrupt the cell function. The ascorbate-glutathione cycle scavenges hydrogen peroxide. In this cycle, ascorbate and glutathione are not consumed. They transfer reducing power from NADPH and reduce hydrogen peroxide to H2O. Hydrogen peroxide is reduced to H2O by ascorbate peroxidase using ascorbate, which generates monodehydroascorbate. Monodehydroascorbate is a radical. It can be reduced to ascorbate by monodehydroascorbate reductase. If not reduced rapidly, monodehydroascorbate is disproportionated into ascorbate and dehydroascorbate. Dehydroascorbate is reduced to ascorbate by dehydroascorbate reductase using reduced glutathione as the reducing agent. Oxidized glutathione is in-turn reduced by glutathione reductase using NADPH. The ascorbate-glutathione cycle presents in at least four different subcellular locations including the cytosol, chloroplast, mitochondrion and peroxisome. Studies of the Arabidopsis enzymes of the pathway show that the same set of enzymes, including ascorbate peroxidase, monodehydroascorbate reductase and glutathione reductase, are dual targeted to chloroplast and mitochondrion[PMID 12954611].

Steps:
1. dehydroascorbate + 2 glutathione => L-ascorbate + glutathione disulfide (EC 1.8.5.1; 1.8.5.1-RXN)
   enzyme: dehydroascorbate reductase, encoded by FvH4_2g31700, FvH4_3g14600, FvH4_3g14620, FvH4_7g19940, FvH4_7g21030, FvH4_7g21040, FvH4_4g17471, FvH4_5g05600, FvH4_6g11240, FvH4_1g28700, FvH4_6g30390
   follows step 4
2. 2 L-ascorbate + hydrogen peroxide + 2 H+ => 2 monodehydroascorbate radical + 2 H2O (EC 1.11.1.11; RXN-3521)
   enzyme: L-ascorbate peroxidase, encoded by FvH4_2g27340, FvH4_2g29080, FvH4_3g33910, FvH4_5g36620, FvH4_1g11490, FvH4_1g11491, FvH4_6g15200, FvH4_2g01310
   follows step 3
3. H+ + 2 monodehydroascorbate radical + NADPH => 2 L-ascorbate + NADP+ + 2 H+ (EC 1.6.5; RXN-3522)
   no enzyme is linked to this step in the database
4. 2 monodehydroascorbate radical => L-ascorbate + dehydroascorbate + 2 H+ (RXN-3523; spontaneous)
   follows step 2

Genes (19): FvH4_2g31700, FvH4_3g14600, FvH4_3g14620, FvH4_7g19940, FvH4_7g21030, FvH4_7g21040, FvH4_4g17471, FvH4_5g05600, FvH4_6g11240, FvH4_1g28700, FvH4_6g30390, FvH4_2g27340, FvH4_2g29080, FvH4_3g33910, FvH4_5g36620, FvH4_1g11490, FvH4_1g11491, FvH4_6g15200, FvH4_2g01310
